# Amino acid metabolism > aspartate group amino acid biosynthesis > aspartate-derived amino acids > methionine > salvage pathway > methylthioribose kinase (MTK)

Organism: Beta vulgaris subsp. vulgaris
Source: MapMan bin assignment (MapMan store resource 534)

Genes assigned to this bin (1):
- bv9_223720_chrk

Identifier: 4.2.2.6.4.2
Parent bin: Amino acid metabolism > aspartate group amino acid biosynthesis > aspartate-derived amino acids > methionine > salvage pathway
